KBase model GCF_000219175.1: Transport
Organism: Candidatus Moranella endobia PCIT
12 reactions and 6 genes.
The model file names no subsystems; reactions are grouped by the subsystem or pathway that their identifiers have in BiGG, VMH, KEGG or MetaCyc, so a group may be only a fragment of its pathway.

1. phosphate ABC transporter permease protein
   PPi [cytosol] + H+ [cytosol] -> PPi [extracellular space] + H+ [extracellular space]
   Genes: MEPCIT_RS00845

2. salicin transport via PEP:Pyr PTS
   Phosphoenolpyruvate [cytosol] + Salicin [extracellular space] <-> Pyruvate [cytosol] + Salicin-6P [cytosol]
   Genes: MEPCIT_RS01590

3. cytochrome oxidase bo3 (ubiquinol-8: 2.5 protons)
   0.5 O2 [cytosol] + 2.5 H+ [cytosol] + Ubiquinol-8 [cytosol] -> H2O [cytosol] + 2.5 H+ [extracellular space] + Ubiquinone-8 [cytosol]
   Genes: (MEPCIT_RS01070 and MEPCIT_RS01065) or (MEPCIT_RS02310 and MEPCIT_RS02305)

4. Mg2+-importing ATPase, EC 3.6.3.2, 7.2.2.m
   H2O [cytosol] + ATP [cytosol] + Mg [extracellular space] -> ADP [cytosol] + Phosphate [cytosol] + H+ [cytosol] + Mg [cytosol]

5. Inorganic phosphate transporter, EC 2.A.20.-.-
   Phosphate [extracellular space] + H+ [extracellular space] <-> Phosphate [cytosol] + H+ [cytosol]
   Genes: MEPCIT_RS00845

6. O2 transport via diffusion
   O2 [extracellular space] <-> O2 [cytosol]

7. CO2 transporter via diffusion
   CO2 [extracellular space] <-> CO2 [cytosol]

8. cobalt transport in/out via permease (no H+)
   Co2+ [extracellular space] -> Co2+ [cytosol]

9. chlorideion transport out via diffusion
   Cl- [extracellular space] -> Cl- [cytosol]

10. calcium efflux  via ABC system, EC 3.6.3.-, 3.6.3.8, 7.2.2.h
   ADP [cytosol] + Phosphate [cytosol] + Ca2+ [extracellular space] + H+ [cytosol] -> H2O [cytosol] + ATP [cytosol] + Ca2+ [cytosol]

11. sulfate transport in via proton symport, EC 2.A.53.-.-
   Sulfate [extracellular space] + H+ [extracellular space] -> Sulfate [cytosol] + H+ [cytosol]

12. Ammonia transport via diffusion
   NH3 [extracellular space] -> NH3 [cytosol]

Genes: MEPCIT_RS00845, MEPCIT_RS01590, MEPCIT_RS01070, MEPCIT_RS01065, MEPCIT_RS02310, MEPCIT_RS02305